Molybdopterin biosynthesis in Oxyruncus cristatus

Class: Cofactor biosynthesis. Proteins placed by automatic annotation (unreviewed entries).

Member: molybdopterin molybdotransferase (EC 2.10.1.1); molybdopterin adenylyltransferase (EC 2.7.7.75). Genes: Gphn (OXYCRI_R04624, A0A7L0ZHE1)
  adenylyl-molybdopterin + molybdate = Mo-molybdopterin + AMP + H(+) [RHEA:35047]
  molybdopterin + ATP + H(+) = adenylyl-molybdopterin + diphosphate [RHEA:31331]
Other members. Genes: Mocs1_0 (OXYCRI_R14406, A0A7L1A7G2)
